Sphingolipid metabolism in unclassified Ruminococcaceae (metagenomic species pangenome msp_0565)
Subsystem of Gut microbiome atlas model msp_0565, a genome-scale metabolic model of unclassified Ruminococcaceae (metagenomic species pangenome msp_0565). It holds 5 reactions.
The model file names no subsystems; reactions are grouped by the subsystem or pathway that their identifiers have in BiGG, VMH, KEGG or MetaCyc, so a group may be only a fragment of its pathway.

reaction | equation | compartment | EC | gene rule | PMID
rxn01844: Sphingomyelin cholinephosphohydrolase | H2O + Sphingomyelin -> Ceramide + Phosphocholine | cytosol | 3.1.4.12 | - | -
rxn02409: beta-D-Galactosyl-1,4-beta-D-glucosylceramide galactohydrolase | H2O + LacCer -> beta D-Galactose + Glucocerebroside | cytosol | 3.2.1.23 | - | -
rxn06798: Sulfatide sulfohydrolase | H2O + Sulfatide -> Sulfate + H+ + Cerebroside | cytosol | 3.1.6.1, 3.1.6.8 | - | -
rxn11567: beta-D-Galactosyl-1,4-beta-D-glucosylceramide galactohydrolase | H2O + LacCer -> Galactose + Glucocerebroside | cytosol | 3.2.1.23 | - | -
rxn11587: Digalactosylceramide galactohydrolase | H2O + Digalactosylceramide -> Galactose + Cerebroside | cytosol | 3.2.1.22 | - | -